Exopolysaccharide biosynthesis - Chitinophaga pollutisoli
KEGG pathway cpol00543
Organism: Chitinophaga pollutisoli (Prokaryotes > Bacteria > Bacteroidota > Chitinophaga)
The steps and any description are KEGG's general ones. This genome's genes are matched to them by orthology.
Only part of this genome's gene assignments is listed here.
Class: Metabolism > Glycan biosynthesis and metabolism

Extracellular polysaccharides or exopolysaccharides (EPS) are diverse macromolecules synthesized by microorganisms and secreted into the surrounding environment. Major parts of biofilms for bacterial communities are formed by exopolysaccharides, such as colonic acid, alginate, Psl polysaccharide, poly-N-acetyl-glucosamine and vibrio polysaccharide. Other examples of EPSs include amylovoran and stewartan in plant-pathogenic bacteria, as well as industrially used xanthan.

## Genes
WJU16_10520: MBOAT family O-acyltransferase [K19294]
